# Phagosome - Eupeodes corollae
KEGG pathway ecoe04145
Organism: Eupeodes corollae (Eukaryotes > Animals > Insects > Diptera)
The steps and any description are KEGG's general ones. This genome's genes are matched to them by orthology.
Class: Cellular Processes > Transport and catabolism

Phagocytosis is the process of taking in relatively large particles by a cell, and is a central mechanism in the tissue remodeling, inflammation, and defense against infectious agents. A phagosome is formed when the specific receptors on the phagocyte surface recognize ligands on the particle surface. After formation, nascent phagosomes progressively acquire digestive characteristics. This maturation of phagosomes involves regulated interaction with the other membrane organelles, including recycling endosomes, late endosomes and lysosomes. The fusion of phagosomes and lysosomes releases toxic products that kill most bacteria and degrade them into fragments. However, some bacteria have strategies to escape the bactericidal mechanisms associated with phagocytosis and survive within host phagocytes.

Interactions and regulation (reference wiring, genes placed by orthology):
* Key: -> activation, -| inhibition, => induced expression, =| repressed expression, --- binding, -+- dissociation, ..> indirect effect, -/- lost interaction, ... state change.
* Rab5 --- Pi3K59F
* the complex of Dhc64C group (Dhc64C, btv, sw, Dlic) + Rab7 --- the complex of alphaTub67C group (alphaTub67C, 129940097 [TUBA], 129941055 [TUBA], 129942719 [TUBA], 129951080 [TUBA], 129953935 [TUBA]) + betaTub60D group (betaTub60D, betaTub97EF, betaTub65B, 129948859 [TUBB], 129953810 [TUBB])
* alphaTub67C group --- betaTub60D group

Genes:
* Syx7 (129947152): syntaxin-7 [K08488]
* 129938718: actin, indirect flight muscle [K05692]
* 129944206: actin-5, muscle-specific [K05692]
* 129948255: actin-5C [K05692]
* 129949306: actin, muscle [K05692]
* 129952560: actin-87E [K05692]
* shi (129948108): dynamin isoform X1 [K01528; EC 3.6.5.5]
* Syx18 (129938686): syntaxin-18 [K08492]
* Sec22 (129948057): vesicle-trafficking protein SEC22b-B [K08517]
* Pi3K92E (129940010): phosphatidylinositol 4,5-bisphosphate 3-kinase catalytic subunit beta isoform [K00922; EC 2.7.1.153]
* Gapvd1 (129944311): receptor-mediated endocytosis protein 6 homolog [K27566]
* Rabex-5 (129946959): rab5 GDP/GTP exchange factor [K20131]
* Rab5 (129949092): ras-related protein Rab-5B [K07888]
* Pi3K59F (129951324): phosphatidylinositol 3-kinase catalytic subunit type 3 [K00914; EC 2.7.1.137]
* Hrs (129950284): hepatocyte growth factor-regulated tyrosine kinase substrate isoform X1 [K12182]
* 129949363: V-type proton ATPase catalytic subunit A-like [K02145; EC 7.1.2.2]
* 129949428: V-type proton ATPase catalytic subunit A [K02145; EC 7.1.2.2]
* 129949990: V-type proton ATPase catalytic subunit A-like [K02145; EC 7.1.2.2]
* Vha55 (129953420): V-type proton ATPase subunit B [K02147]
* Vha44 (129952190): V-type proton ATPase subunit C isoform X1 [K02148]
* Vha36-1 (129947420): V-type proton ATPase subunit D 1 [K02149]
* Vha26 (129938622): V-type proton ATPase subunit E [K02150]
* Vha14-1 (129939538): V-type proton ATPase subunit F 1 [K02151]
* Vha13 (129945763): V-type proton ATPase subunit G [K02152]
* VhaM9.7-b (129938922): V-type proton ATPase subunit e 2 [K02153]
* VhaM9.7-a (129945500): V-type proton ATPase subunit e [K02153]
* 129938788: V-type proton ATPase 116 kDa subunit a 1-like [K02154]
* 129941534: V-type proton ATPase 116 kDa subunit a 1-like [K02154]
* 129941535: V-type proton ATPase 116 kDa subunit a 1-like isoform X1 [K02154]
* 129942851: V-type proton ATPase 116 kDa subunit a 1-like isoform X1 [K02154]
* Vha100-1 (129943329): V-type proton ATPase 116 kDa subunit a 1 isoform X1 [K02154]
* 129953775: V-type proton ATPase 116 kDa subunit a 1-like [K02154]
* VhaAC39-1 (129946122): V-type proton ATPase subunit d 1 [K02146]
* VhaSFD (129948905): V-type proton ATPase subunit H isoform X1 [K02144]
* Vha16-1 (129949126): V-type proton ATPase 16 kDa proteolipid subunit c [K02155]
* VhaPPA1-1 (129941122): V-type proton ATPase 21 kDa proteolipid subunit c'' isoform X1 [K03661]
* VhaAC45 (129950891): V-type proton ATPase subunit S1 [K03662]
* Mon1 (129951960): vacuolar fusion protein MON1 homolog A [K20195]
* Rab7 (129939985): ras-related protein rab7 [K07897; EC 3.6.5.2]
* Dhc64C (129945740): dynein heavy chain, cytoplasmic isoform X1 [K10413]
* btv (129949115): cytoplasmic dynein 2 heavy chain 1 [K10414]
* sw (129944003): cytoplasmic dynein 1 intermediate chain isoform X1 [K10415]
* Dlic (129946330): cytoplasmic dynein 1 light intermediate chain 1 [K10416]
* 129938523: cytoplasmic dynein 2 light intermediate chain 1 [K10417]
* 129944606: dynein light chain 1, cytoplasmic [K10418]
* robl (129939368): dynein light chain roadblock-type 2 [K10419]
* 129942304: dynein light chain roadblock-type 1-like [K10419]
* 129943232: dynein light chain roadblock-type 1-like [K10419]
* Dlc90F (129941975): dynein light chain Tctex-type [K10420]
* 129940634: dynactin subunit 1-like [K04648]
* DCTN1-p150 (129942937): dynactin subunit 1 [K04648]
* DCTN2-p50 (129941787): dynactin subunit 2 [K10424]
* DCTN3-p24 (129953963): uncharacterized protein LOC129953963 [K10425]
* DCTN4-p62 (129945190): dynactin subunit 4 [K10426]
* DCTN5-p25 (129939386): dynactin subunit 5 [K10427]
* DCTN6-p27 (129950025): dynactin subunit 6 [K10428]
* Arp1 (129939909): actin-related protein 1 [K16575]
* Arp10 (129945475): actin-related protein 10 [K16576]
* 129940097: tubulin alpha chain-like [K07374]
* 129941055: tubulin alpha chain-like isoform X1 [K07374]
* 129942719: tubulin alpha-1C chain-like [K07374]
* alphaTub67C (129947688): tubulin alpha-8 chain [K07374]
* 129951080: tubulin alpha-1 chain [K07374]
* 129953935: tubulin alpha-2 chain [K07374]
* betaTub60D (129939488): tubulin beta-3 chain [K07375]
* betaTub97EF (129943014): tubulin beta chain [K07375]
* betaTub65B (129945895): beta-Tubulin at 65B [K07375]
* 129948859: tubulin beta-1 chain [K07375]
* 129953810: tubulin beta-2 chain [K07375]
* Vps39 (129940544): vam6/Vps39-like protein [K20183]
* Vps11 (129938357): vacuolar protein sorting-associated protein 11 homolog [K20179]
* lt (129939431): vacuolar protein sorting-associated protein 41 homolog [K20184]
* Vps16A (129941412): vacuolar protein sorting-associated protein 16 homolog [K20180]
* dor (129945461): vacuolar protein sorting-associated protein 18 homolog isoform X1 [K20181]
* car (129947478): vacuolar protein sorting-associated protein 33A [K20182]
* Lamp1 (129938700): lysosome-associated membrane glycoprotein 1 [K06528]
* fab1 (129949280): putative 1-phosphatidylinositol 3-phosphate 5-kinase [K00921; EC 2.7.1.150]
* Nos (129952220): nitric oxide synthase [K13240; EC 1.14.13.39]
* 129941836: cathepsin L-like [K01365; EC 3.4.22.15]
* 129941837: cathepsin L [K01365; EC 3.4.22.15]
* CtsB (129945513): cathepsin B [K01363; EC 3.4.22.1]
* 129940506: lysosomal aspartic protease-like [K01379; EC 3.4.23.5]
* 129950908: lysosomal aspartic protease [K01379; EC 3.4.23.5]
* 129952329: lysosomal aspartic protease-like [K01379; EC 3.4.23.5]
* 129945757: procathepsin L-like [K01371; EC 3.4.22.38]
* Sec61alpha (129953991): protein transport protein Sec61 subunit alpha [K10956]
* Sec61beta (129939607): protein transport protein Sec61 subunit beta [K09481]
* 129945743: protein transport protein Sec61 gamma-2 subunit [K07342]
* 129954154: calreticulin [K08057]
* Cnx99A (129950884): calnexin [K08054]
* mys (129944535): integrin beta-PS [K05719]
* Tsp (129940867): cartilage oligomeric matrix protein isoform X1 [K04659]
* Mtl (129938727): ras-related C3 botulinum toxin substrate 1 [K04392]
* RhoL (129941134): ras-like GTP-binding protein RhoL [K04392]
* Rac2 (129944343): ras-related protein Rac1 [K04392]
* 129953258: ras-related protein Rac1 isoform X1 [K04392]
* Rubicon (129945976): run domain Beclin-1-interacting and cysteine-rich domain-containing protein [K19330]
* Atg6 (129941128): beclin-1-like protein [K08334]
* Uvrag (129951842): UV radiation resistance-associated gene protein [K21249]
* Vps15 (129939871): phosphoinositide 3-kinase regulatory subunit 4 [K08333; EC 2.7.11.1]
* Atg8a (129943148): gamma-aminobutyric acid receptor-associated protein [K08341]
* Atg4a (129951628): cysteine protease ATG4B [K08342; EC 3.4.22.-]
* Atg4b (129954128): cysteine protease ATG4D [K08342; EC 3.4.22.-]
* Atg5 (129946976): autophagy protein 5 [K08339]
* Atg12 (129946871): autophagy protein 12-like [K08336]
* Atg16 (129953725): autophagy-related protein 16 [K17890]
* Atg7 (129950327): ubiquitin-like modifier-activating enzyme ATG7 [K08337]
* Atg3 (129942516): ubiquitin-like-conjugating enzyme ATG3 [K08343]
* Rab27 (129948387): ras-related protein Rab-27A [K07885]
* 129946144: neuronal synaptobrevin isoform X1 [K13504]
* Syb (129948995): synaptobrevin isoform X1 [K13504]
* Vamp7 (129946807): vesicle-associated membrane protein 7 isoform X1 [K08515]
* 129942052: lysozyme 1B-like [K13915; EC 3.2.1.17]
* 129944827: lysozyme c-1-like [K13915; EC 3.2.1.17]
* 129949199: lysozyme-like isoform X1 [K13915; EC 3.2.1.17]
* 129949200: lysozyme-like [K13915; EC 3.2.1.17]
* 129949201: lysozyme [K13915; EC 3.2.1.17]
* 129942657: CD63 antigen [K06497]
* 129949506: CD63 antigen [K06497]
* 129952201: 23 kDa integral membrane protein-like [K06497]
* 129952202: 23 kDa integral membrane protein-like isoform X1 [K06497]
* 129952203: 23 kDa integral membrane protein-like [K06497]
* 129952204: 23 kDa integral membrane protein-like [K06497]
* 129938346: aminopeptidase N-like [K11140; EC 3.4.11.2]
* 129944476: aminopeptidase N-like [K11140; EC 3.4.11.2]
* 129944477: aminopeptidase N-like [K11140; EC 3.4.11.2]
* superdeath (129954013): aminopeptidase N [K11140; EC 3.4.11.2]
* 129954190: aminopeptidase N-like [K11140; EC 3.4.11.2]
* 129940759: alkaline phosphatase [K01077; EC 3.1.3.1]
* Alp12 (129942140): alkaline phosphatase isoform X1 [K01077; EC 3.1.3.1]
* Alp1 (129944578): alkaline phosphatase isoform X1 [K01077; EC 3.1.3.1]
* 129946037: membrane-bound alkaline phosphatase-like [K01077; EC 3.1.3.1]
* 129946133: membrane-bound alkaline phosphatase-like [K01077; EC 3.1.3.1]
* 129947006: membrane-bound alkaline phosphatase-like [K01077; EC 3.1.3.1]
* 129947878: alkaline phosphatase-like [K01077; EC 3.1.3.1]
* 129953305: alkaline phosphatase 4-like [K01077; EC 3.1.3.1]
